Coenzyme A biosynthesis in Sphingomonas aracearum

Class: Cofactor biosynthesis. Proteins placed by automatic annotation (unreviewed entries).

Sub-pathway: CoA from (R)-pantothenate
Step 1 of 5: pantothenate kinase (EC 2.7.1.33). Genes: coaA (DVW87_08375, A0A369VUM5)
  (R)-pantothenate + ATP = (R)-4'-phosphopantothenate + ADP + H(+) [RHEA:16373]
Step 3 of 5: phosphopantothenoylcysteine decarboxylase (EC 4.1.1.36); phosphopantothenate--cysteine ligase (CTP) (EC 6.3.2.5). Genes: coaBC (DVW87_03930, A0A369VYX7)
  N-[(R)-4-phosphopantothenoyl]-L-cysteine + H(+) = (R)-4'-phosphopantetheine + CO2 [RHEA:16793]
  (R)-4'-phosphopantothenate + L-cysteine + CTP = N-[(R)-4-phosphopantothenoyl]-L-cysteine + CMP + diphosphate + H(+) [RHEA:19397]
Step 4 of 5: pantetheine-phosphate adenylyltransferase (EC 2.7.7.3). Genes: coaD (DVW87_03345, A0A369VWI0)
  (R)-4'-phosphopantetheine + ATP + H(+) = 3'-dephospho-CoA + diphosphate [RHEA:19801]
Step 5 of 5: dephospho-CoA kinase (EC 2.7.1.24). Genes: coaE (DVW87_13350, A0A369VRD3)
  3'-dephospho-CoA + ATP = ADP + CoA + H(+) [RHEA:18245]
